Tetrahydrofolate interconversion in Corynebacterium anserum

Class: One-carbon metabolism. Proteins placed by automatic annotation (unreviewed entries).

Member: glycine hydroxymethyltransferase (EC 2.1.2.1). Genes: glyA (GP473_06480, A0A7G7YPD4)
  (6R)-5,10-methylene-5,6,7,8-tetrahydrofolate + glycine + H2O = (6S)-5,6,7,8-tetrahydrofolate + L-serine [RHEA:15481]
Member: methylenetetrahydrofolate reductase (NADH) (EC 1.5.1.54); methylenetetrahydrofolate reductase [NAD(P)H] (EC 1.5.1.20). Genes: metF (GP473_03380, A0A7G7YMX4)
  (6S)-5-methyl-5,6,7,8-tetrahydrofolate + NAD(+) = (6R)-5,10-methylene-5,6,7,8-tetrahydrofolate + NADH + H(+) [RHEA:19821]
Member: formate--tetrahydrofolate ligase (EC 6.3.4.3). Genes: fhs (GP473_04050, A0A7G7YN89)
  (6S)-5,6,7,8-tetrahydrofolate + formate + ATP = (6R)-10-formyltetrahydrofolate + ADP + phosphate [RHEA:20221]
Member: methylenetetrahydrofolate dehydrogenase (NADP(+)) (EC 1.5.1.5); methenyltetrahydrofolate cyclohydrolase (EC 3.5.4.9). Genes: folD (GP473_07465, A0A7G7YPU6)
  (6R)-5,10-methylene-5,6,7,8-tetrahydrofolate + NADP(+) = (6R)-5,10-methenyltetrahydrofolate + NADPH [RHEA:22812]
  (6R)-5,10-methenyltetrahydrofolate + H2O = (6R)-10-formyltetrahydrofolate + H(+) [RHEA:23700]
